Clusters of the STRING functional association network
Organism: Streptomyces olivochromogenes
Each line gives the genes, then the name.

AQJ27_27040 (Uncharacterized protein); KUN44439.1 (ABC transporter permease); KUN44440.1 (Hypothetical protein); KUN44441.1 (Hypothetical protein); KUN44442.1 (Hypothetical protein); KUN44443.1 (Hypothetical protein); KUN44444.1 (Cro/Cl family transcriptional regulator); KUN44445.1 (PE-PGRS family protein) -> Mixed, incl. Protein of unknown function DUF2975, and Protein of unknown function DUF3515
KUN49491.1 (ADP-ribose pyrophosphatase); KUN48817.1 (Spermidine/putrescine ABC transporter permease); KUN48818.1 (Spermidine/putrescine ABC transporter permease); KUN49060.1 (Spermidine/putrescine ABC transporter substrate-binding protein); KUN48819.1 (Spermidine/putrescine ABC transporter ATP-binding protein); KUN48114.1 (Hypothetical protein); KUN48115.1 (Amidohydrolase); KUN47621.1 (ABC transporter substrate-binding protein); KUN47622.1 (ABC transporter permease); KUN47730.1 (ABC transporter permease); KUN47623.1 (Spermidine/putrescine ABC transporter ATP-binding protein); KUN45496.1 (ABC transporter substrate-binding protein); KUN45497.1 (Iron ABC transporter permease); fbpC (Iron ABC transporter ATP-binding protein); KUN45499.1 (Hypothetical protein); KUN45500.1 (Rossmann fold nucleotide-binding protein); KUN45501.1 (Glyoxalase); KUN45502.1 (Hypothetical protein); KUN45503.1 (ABC transporter ATP-binding protein); KUN45616.1 (Hypothetical protein); KUN45504.1 (AsnC family transcriptional regulator); KUN45508.1 (Polyamine ABC transporter substrate-binding protein); KUN45519.1 (ABC transporter substrate-binding protein); potA (Spermidine/putrescine ABC transporter ATP-binding protein); KUN45521.1 (ABC transporter permease); KUN45522.1 (ABC transporter permease); KUN45523.1 (FAD-dependent oxidoreductase); KUN45524.1 (Hypothetical protein); KUN44910.1 (Hydroxyurea phosphotransferase); KUN45127.1 (Hypothetical protein); KUN44911.1 (FAD-dependent oxidoreductase); KUN44912.1 (GCN5 family acetyltransferase); KUN43710.1 (Adenylate kinase); KUN40637.1 (Sortase); KUN40638.1 (Hypothetical protein); KUN40639.1 (HAD family hydrolase); KUN40640.1 (2-aminoethylphosphonate ABC transporter substrate-binding protein); KUN40641.1 (ABC transporter permease); KUN40642.1 (Phosphonate ABC transporter permease); KUN40670.1 (2-aminoethylphosphonate ABC transport system ATP-binding subunit PhnT); AQJ27_41515 (FAD-dependent oxidoreductase); KUN40643.1 (GntR family transcriptional regulator); KUN40644.1 (Hypothetical protein); KUN40645.1 (Hypothetical protein); KUN40672.1 (Hypothetical protein); KUN39711.1 (MerR family transcriptional regulator); KUN39492.1 (Hypothetical protein); KUN39497.1 (ABC transporter ATP-binding protein); KUN39498.1 (Molybdenum ABC transporter permease); KUN39499.1 (Molybdate-binding protein); KUN39500.1 (Hypothetical protein); KUN39502.1 (MerR family transcriptional regulator) -> Mixed, incl. Molybdate/tungstate binding, C-terminal, and Polyamine binding
KUN48817.1 (Spermidine/putrescine ABC transporter permease); KUN48818.1 (Spermidine/putrescine ABC transporter permease); KUN49060.1 (Spermidine/putrescine ABC transporter substrate-binding protein); KUN48819.1 (Spermidine/putrescine ABC transporter ATP-binding protein); KUN47621.1 (ABC transporter substrate-binding protein); KUN47622.1 (ABC transporter permease); KUN47730.1 (ABC transporter permease); KUN47623.1 (Spermidine/putrescine ABC transporter ATP-binding protein); KUN45496.1 (ABC transporter substrate-binding protein); KUN45497.1 (Iron ABC transporter permease); fbpC (Iron ABC transporter ATP-binding protein); KUN45508.1 (Polyamine ABC transporter substrate-binding protein); KUN45519.1 (ABC transporter substrate-binding protein); potA (Spermidine/putrescine ABC transporter ATP-binding protein); KUN45521.1 (ABC transporter permease); KUN45522.1 (ABC transporter permease); KUN43710.1 (Adenylate kinase); KUN40637.1 (Sortase); KUN40638.1 (Hypothetical protein); KUN40639.1 (HAD family hydrolase); KUN40640.1 (2-aminoethylphosphonate ABC transporter substrate-binding protein); KUN40641.1 (ABC transporter permease); KUN40642.1 (Phosphonate ABC transporter permease); KUN40670.1 (2-aminoethylphosphonate ABC transport system ATP-binding subunit PhnT); AQJ27_41515 (FAD-dependent oxidoreductase); KUN40643.1 (GntR family transcriptional regulator); KUN40644.1 (Hypothetical protein); KUN40645.1 (Hypothetical protein); KUN40672.1 (Hypothetical protein); KUN39711.1 (MerR family transcriptional regulator); KUN39497.1 (ABC transporter ATP-binding protein); KUN39498.1 (Molybdenum ABC transporter permease); KUN39499.1 (Molybdate-binding protein); KUN39500.1 (Hypothetical protein); KUN39502.1 (MerR family transcriptional regulator) -> Mixed, incl. Molybdate/tungstate binding, C-terminal, and Polyamine binding
KUN48817.1 (Spermidine/putrescine ABC transporter permease); KUN48818.1 (Spermidine/putrescine ABC transporter permease); KUN49060.1 (Spermidine/putrescine ABC transporter substrate-binding protein); KUN48819.1 (Spermidine/putrescine ABC transporter ATP-binding protein); KUN47621.1 (ABC transporter substrate-binding protein); KUN47622.1 (ABC transporter permease); KUN47730.1 (ABC transporter permease); KUN47623.1 (Spermidine/putrescine ABC transporter ATP-binding protein); KUN45496.1 (ABC transporter substrate-binding protein); KUN45497.1 (Iron ABC transporter permease); fbpC (Iron ABC transporter ATP-binding protein); KUN45508.1 (Polyamine ABC transporter substrate-binding protein); KUN45519.1 (ABC transporter substrate-binding protein); potA (Spermidine/putrescine ABC transporter ATP-binding protein); KUN45521.1 (ABC transporter permease); KUN45522.1 (ABC transporter permease); KUN43710.1 (Adenylate kinase); KUN40640.1 (2-aminoethylphosphonate ABC transporter substrate-binding protein); KUN40641.1 (ABC transporter permease); KUN40642.1 (Phosphonate ABC transporter permease); KUN40670.1 (2-aminoethylphosphonate ABC transport system ATP-binding subunit PhnT); KUN39711.1 (MerR family transcriptional regulator); KUN39497.1 (ABC transporter ATP-binding protein); KUN39498.1 (Molybdenum ABC transporter permease); KUN39499.1 (Molybdate-binding protein); KUN39500.1 (Hypothetical protein); KUN39502.1 (MerR family transcriptional regulator) -> Mixed, incl. Molybdate/tungstate binding, C-terminal, and Polyamine binding
KUN48815.1 (Proline dehydrogenase); KUN49087.1 (NADH dehydrogenase); KUN48436.1 (NmrA family transcriptional regulator); KUN48564.1 (Hypothetical protein); nuoN_1 (NADH-quinone oxidoreductase subunit N); KUN46931.1 (NADH-quinone oxidoreductase subunit M); KUN46932.1 (NADH dehydrogenase); nuoK1 (NADH-quinone oxidoreductase subunit K); KUN46934.1 (NADH dehydrogenase); nuoI2 (NADH-quinone oxidoreductase subunit I); nuoH_1 (NADH dehydrogenase); KUN46937.1 (Dehydrogenase); nuoB2 (Hypothetical protein); KUN46938.1 (NADH-ubiquinone oxidoreductase subunit 3); nuoN_2 (NADH:ubiquinone oxidoreductase subunit N); KUN46699.1 (NADH:ubiquinone oxidoreductase subunit M); nuoL (NADH:ubiquinone oxidoreductase subunit L); nuoK2 (NADH:ubiquinone oxidoreductase subunit K); KUN46702.1 (NADH:ubiquinone oxidoreductase subunit J); nuoI1 (Hypothetical protein); nuoH_2 (NADH-quinone oxidoreductase subunit H); nuoG (NADH-quinone oxidoreductase subunit G); nuoF (NADH dehydrogenase); KUN46786.1 (NADH dehydrogenase); nuoD2 (NADH dehydrogenase); nuoC (NADH dehydrogenase); nuoB1 (NADH dehydrogenase); nuoA (NADH dehydrogenase); KUN45848.1 (Oxidoreductase); nuoD1 (NADH-quinone oxidoreductase subunit D); KUN43826.1 (Peptidase M16); KUN43827.1 (Protease); KUN39537.1 (NAD(P)-dependent oxidoreductase); KUN37533.1 (Hypothetical protein); acpP_2-2 (Acyl carrier protein); KUN35952.1 (NmrA family protein); KUN34041.1 (NmrA family transcriptional regulator) -> Oxidoreductase activity, acting on NAD(P)H, quinone or similar compound as acceptor, and Peptidase M16, C-terminal
KUN48817.1 (Spermidine/putrescine ABC transporter permease); KUN48818.1 (Spermidine/putrescine ABC transporter permease); KUN49060.1 (Spermidine/putrescine ABC transporter substrate-binding protein); KUN48819.1 (Spermidine/putrescine ABC transporter ATP-binding protein); KUN47621.1 (ABC transporter substrate-binding protein); KUN47622.1 (ABC transporter permease); KUN47730.1 (ABC transporter permease); KUN47623.1 (Spermidine/putrescine ABC transporter ATP-binding protein); KUN45496.1 (ABC transporter substrate-binding protein); KUN45497.1 (Iron ABC transporter permease); fbpC (Iron ABC transporter ATP-binding protein); KUN45508.1 (Polyamine ABC transporter substrate-binding protein); KUN45519.1 (ABC transporter substrate-binding protein); potA (Spermidine/putrescine ABC transporter ATP-binding protein); KUN45521.1 (ABC transporter permease); KUN45522.1 (ABC transporter permease); KUN40640.1 (2-aminoethylphosphonate ABC transporter substrate-binding protein); KUN40641.1 (ABC transporter permease); KUN40642.1 (Phosphonate ABC transporter permease); KUN40670.1 (2-aminoethylphosphonate ABC transport system ATP-binding subunit PhnT) -> Mixed, incl. Polyamine transport, and ABC-type polyamine transporter activity
KUN48817.1 (Spermidine/putrescine ABC transporter permease); KUN48818.1 (Spermidine/putrescine ABC transporter permease); KUN49060.1 (Spermidine/putrescine ABC transporter substrate-binding protein); KUN48819.1 (Spermidine/putrescine ABC transporter ATP-binding protein); KUN47621.1 (ABC transporter substrate-binding protein); KUN47622.1 (ABC transporter permease); KUN47730.1 (ABC transporter permease); KUN47623.1 (Spermidine/putrescine ABC transporter ATP-binding protein); KUN45508.1 (Polyamine ABC transporter substrate-binding protein); KUN45519.1 (ABC transporter substrate-binding protein); potA (Spermidine/putrescine ABC transporter ATP-binding protein); KUN45521.1 (ABC transporter permease); KUN45522.1 (ABC transporter permease) -> Polyamine transport, and ABC-type polyamine transporter activity
KUN48817.1 (Spermidine/putrescine ABC transporter permease); KUN48818.1 (Spermidine/putrescine ABC transporter permease); KUN49060.1 (Spermidine/putrescine ABC transporter substrate-binding protein); KUN48819.1 (Spermidine/putrescine ABC transporter ATP-binding protein); KUN45508.1 (Polyamine ABC transporter substrate-binding protein) -> Polyamine binding, and ABC-type polyamine transporter activity
KUN48815.1 (Proline dehydrogenase); KUN49087.1 (NADH dehydrogenase); KUN48436.1 (NmrA family transcriptional regulator); KUN48564.1 (Hypothetical protein); nuoN_1 (NADH-quinone oxidoreductase subunit N); KUN46931.1 (NADH-quinone oxidoreductase subunit M); KUN46932.1 (NADH dehydrogenase); nuoK1 (NADH-quinone oxidoreductase subunit K); KUN46934.1 (NADH dehydrogenase); nuoI2 (NADH-quinone oxidoreductase subunit I); nuoH_1 (NADH dehydrogenase); KUN46937.1 (Dehydrogenase); nuoB2 (Hypothetical protein); KUN46938.1 (NADH-ubiquinone oxidoreductase subunit 3); nuoN_2 (NADH:ubiquinone oxidoreductase subunit N); KUN46699.1 (NADH:ubiquinone oxidoreductase subunit M); nuoL (NADH:ubiquinone oxidoreductase subunit L); nuoK2 (NADH:ubiquinone oxidoreductase subunit K); KUN46702.1 (NADH:ubiquinone oxidoreductase subunit J); nuoI1 (Hypothetical protein); nuoH_2 (NADH-quinone oxidoreductase subunit H); nuoG (NADH-quinone oxidoreductase subunit G); nuoF (NADH dehydrogenase); KUN46786.1 (NADH dehydrogenase); nuoD2 (NADH dehydrogenase); nuoC (NADH dehydrogenase); nuoB1 (NADH dehydrogenase); nuoA (NADH dehydrogenase); KUN45848.1 (Oxidoreductase); nuoD1 (NADH-quinone oxidoreductase subunit D); KUN43826.1 (Peptidase M16); KUN43827.1 (Protease) -> NADH dehydrogenase (ubiquinone) activity, and Ubiquinone
KUN43710.1 (Adenylate kinase); KUN39497.1 (ABC transporter ATP-binding protein); KUN39498.1 (Molybdenum ABC transporter permease); KUN39499.1 (Molybdate-binding protein); KUN39502.1 (MerR family transcriptional regulator) -> Molybdate ion transport, and Transport-associated OB, type 1
AQJ27_41515 (FAD-dependent oxidoreductase); KUN40643.1 (GntR family transcriptional regulator); KUN40644.1 (Hypothetical protein); KUN40645.1 (Hypothetical protein); KUN40672.1 (Hypothetical protein) -> Mixed, incl. Protein targeting to ER, and Winged helix-turn-helix DNA-binding
KUN48815.1 (Proline dehydrogenase); nuoN_1 (NADH-quinone oxidoreductase subunit N); KUN46931.1 (NADH-quinone oxidoreductase subunit M); KUN46932.1 (NADH dehydrogenase); nuoK1 (NADH-quinone oxidoreductase subunit K); KUN46934.1 (NADH dehydrogenase); nuoI2 (NADH-quinone oxidoreductase subunit I); nuoH_1 (NADH dehydrogenase); KUN46937.1 (Dehydrogenase); nuoB2 (Hypothetical protein); KUN46938.1 (NADH-ubiquinone oxidoreductase subunit 3); nuoN_2 (NADH:ubiquinone oxidoreductase subunit N); KUN46699.1 (NADH:ubiquinone oxidoreductase subunit M); nuoL (NADH:ubiquinone oxidoreductase subunit L); nuoK2 (NADH:ubiquinone oxidoreductase subunit K); KUN46702.1 (NADH:ubiquinone oxidoreductase subunit J); nuoI1 (Hypothetical protein); nuoH_2 (NADH-quinone oxidoreductase subunit H); nuoG (NADH-quinone oxidoreductase subunit G); nuoF (NADH dehydrogenase); KUN46786.1 (NADH dehydrogenase); nuoD2 (NADH dehydrogenase); nuoC (NADH dehydrogenase); nuoB1 (NADH dehydrogenase); nuoA (NADH dehydrogenase); KUN45848.1 (Oxidoreductase); nuoD1 (NADH-quinone oxidoreductase subunit D) -> NADH dehydrogenase (ubiquinone) activity
KUN45499.1 (Hypothetical protein); KUN45500.1 (Rossmann fold nucleotide-binding protein); KUN45501.1 (Glyoxalase); KUN45502.1 (Hypothetical protein); KUN45503.1 (ABC transporter ATP-binding protein); KUN45616.1 (Hypothetical protein); KUN45504.1 (AsnC family transcriptional regulator); KUN45523.1 (FAD-dependent oxidoreductase); KUN44910.1 (Hydroxyurea phosphotransferase); KUN45127.1 (Hypothetical protein); KUN44911.1 (FAD-dependent oxidoreductase); KUN44912.1 (GCN5 family acetyltransferase) -> Mixed, incl. FAD dependent oxidoreductase, and Rhomboid-like protein
nuoN_1 (NADH-quinone oxidoreductase subunit N); KUN46932.1 (NADH dehydrogenase); nuoK1 (NADH-quinone oxidoreductase subunit K); nuoB2 (Hypothetical protein); KUN46699.1 (NADH:ubiquinone oxidoreductase subunit M); nuoL (NADH:ubiquinone oxidoreductase subunit L); nuoK2 (NADH:ubiquinone oxidoreductase subunit K); KUN46702.1 (NADH:ubiquinone oxidoreductase subunit J); nuoI1 (Hypothetical protein); nuoH_2 (NADH-quinone oxidoreductase subunit H); nuoG (NADH-quinone oxidoreductase subunit G); nuoF (NADH dehydrogenase); KUN46786.1 (NADH dehydrogenase); nuoD2 (NADH dehydrogenase); nuoC (NADH dehydrogenase); nuoB1 (NADH dehydrogenase); nuoA (NADH dehydrogenase) -> Quinone, and NADH-quinone oxidoreductase, chain 5-like
KUN45499.1 (Hypothetical protein); KUN45500.1 (Rossmann fold nucleotide-binding protein); KUN45501.1 (Glyoxalase); KUN45502.1 (Hypothetical protein); KUN45503.1 (ABC transporter ATP-binding protein) -> Mixed, incl. Hormone metabolic process, and Lactoylglutathione lyase activity
KUN46699.1 (NADH:ubiquinone oxidoreductase subunit M); nuoL (NADH:ubiquinone oxidoreductase subunit L); nuoK2 (NADH:ubiquinone oxidoreductase subunit K); nuoI1 (Hypothetical protein); nuoG (NADH-quinone oxidoreductase subunit G); nuoF (NADH dehydrogenase); KUN46786.1 (NADH dehydrogenase); nuoC (NADH dehydrogenase); nuoB1 (NADH dehydrogenase) -> Plasma membrane respirasome, and NADH-ubiquinone oxidoreductase chain 4L/K
KUN48470.1 (ABC transporter); KUN48605.1 (ABC transporter); KUN48506.1 (Metal-dependent hydrolase); KUN47285.1 (Multidrug ABC transporter permease); KUN47286.1 (ABC transporter); KUN47711.1 (PadR family transcriptional regulator); KUN47403.1 (ABC transporter); KUN47404.1 (Multidrug ABC transporter permease); KUN46681.1 (ABC transporter permease); KUN46682.1 (Multidrug ABC transporter ATP-binding protein); AQJ27_15390 (Transport permease protein); KUN46474.1 (cob(I)yrinic acid a c-diamide adenosyltransferase); KUN46475.1 (Multidrug ABC transporter permease); KUN46476.1 (ABC transporter ATP-binding protein); KUN46477.1 (TetR family transcriptional regulator); KUN46485.1 (ABC transporter permease); KUN46486.1 (ABC transporter ATP-binding protein); KUN46489.1 (ABC transporter); KUN46570.1 (Multidrug ABC transporter ATP-binding protein); KUN45762.1 (Hypothetical protein); KUN45763.1 (ABC transporter permease); KUN45764.1 (ABC transporter ATP-binding protein); KUN45765.1 (Amino acid permease); KUN45593.1 (ABC transporter); KUN45595.1 (ABC transporter); KUN45401.1 (Multidrug ABC transporter ATP-binding protein); KUN45402.1 (Hypothetical protein); KUN45403.1 (Hypothetical protein); KUN45404.1 (Alpha/beta hydrolase); KUN45405.1 (Methyltransferase); KUN45406.1 (Multidrug ABC transporter ATP-binding protein); KUN45407.1 (Hypothetical protein); KUN45106.1 (Hypothetical protein); KUN45107.1 (Hypothetical protein); KUN44417.1 (MarR family transcriptional regulator); KUN44418.1 (ABC transporter); KUN44419.1 (ABC transporter permease); KUN44420.1 (Hypothetical protein); KUN43042.1 (Hydrolase); KUN42905.1 (Luciferase); kptA (RNA 2'-phosphotransferase); KUN42907.1 (MerR family transcriptional regulator); KUN42908.1 (Short-chain dehydrogenase); KUN43043.1 (ABC transporter); KUN42909.1 (Hypothetical protein); KUN42910.1 (ABC transporter); KUN42911.1 (Hypothetical protein); KUN42912.1 (Hypothetical protein); KUN42642.1 (Metallopeptidase); KUN42643.1 (Multidrug ABC transporter permease); KUN42852.1 (ABC transporter ATP-binding protein); marR_1 (MarR family transcriptional regulator); KUN42304.1 (Hypothetical protein); KUN42305.1 (ABC transporter); KUN42306.1 (Multidrug ABC transporter ATP-binding protein); KUN41220.1 (ABC transporter); KUN41221.1 (ABC transporter permease); KUN37970.1 (Pectate lyase); KUN35940.1 (ABC transporter) -> Mixed, incl. ABC-2 family transporter protein, and ABC-2 transporter
KUN48470.1 (ABC transporter); KUN48605.1 (ABC transporter); KUN47285.1 (Multidrug ABC transporter permease); KUN47286.1 (ABC transporter); KUN47711.1 (PadR family transcriptional regulator); KUN47403.1 (ABC transporter); KUN47404.1 (Multidrug ABC transporter permease); KUN46681.1 (ABC transporter permease); KUN46682.1 (Multidrug ABC transporter ATP-binding protein); AQJ27_15390 (Transport permease protein); KUN46474.1 (cob(I)yrinic acid a c-diamide adenosyltransferase); KUN46475.1 (Multidrug ABC transporter permease); KUN46476.1 (ABC transporter ATP-binding protein); KUN46477.1 (TetR family transcriptional regulator); KUN46485.1 (ABC transporter permease); KUN46486.1 (ABC transporter ATP-binding protein); KUN46489.1 (ABC transporter); KUN46570.1 (Multidrug ABC transporter ATP-binding protein); KUN45762.1 (Hypothetical protein); KUN45763.1 (ABC transporter permease); KUN45764.1 (ABC transporter ATP-binding protein); KUN45765.1 (Amino acid permease); KUN45593.1 (ABC transporter); KUN45595.1 (ABC transporter); KUN45401.1 (Multidrug ABC transporter ATP-binding protein); KUN45402.1 (Hypothetical protein); KUN45403.1 (Hypothetical protein); KUN45404.1 (Alpha/beta hydrolase); KUN45405.1 (Methyltransferase); KUN45406.1 (Multidrug ABC transporter ATP-binding protein); KUN45407.1 (Hypothetical protein); KUN45106.1 (Hypothetical protein); KUN45107.1 (Hypothetical protein); KUN44417.1 (MarR family transcriptional regulator); KUN44418.1 (ABC transporter); KUN44419.1 (ABC transporter permease); KUN44420.1 (Hypothetical protein); KUN42642.1 (Metallopeptidase); KUN42643.1 (Multidrug ABC transporter permease); KUN42852.1 (ABC transporter ATP-binding protein); marR_1 (MarR family transcriptional regulator); KUN42304.1 (Hypothetical protein); KUN42305.1 (ABC transporter); KUN42306.1 (Multidrug ABC transporter ATP-binding protein); KUN41220.1 (ABC transporter); KUN41221.1 (ABC transporter permease); KUN37970.1 (Pectate lyase); KUN35940.1 (ABC transporter) -> Mixed, incl. ABC-2 transporter, and ABC-2 family transporter protein
KUN46681.1 (ABC transporter permease); KUN46682.1 (Multidrug ABC transporter ATP-binding protein); KUN46485.1 (ABC transporter permease); KUN46486.1 (ABC transporter ATP-binding protein); KUN46489.1 (ABC transporter); KUN46570.1 (Multidrug ABC transporter ATP-binding protein); KUN45401.1 (Multidrug ABC transporter ATP-binding protein); KUN45402.1 (Hypothetical protein); KUN45403.1 (Hypothetical protein); KUN45404.1 (Alpha/beta hydrolase); KUN45405.1 (Methyltransferase); KUN45406.1 (Multidrug ABC transporter ATP-binding protein); KUN45407.1 (Hypothetical protein); KUN45106.1 (Hypothetical protein); KUN45107.1 (Hypothetical protein); KUN42304.1 (Hypothetical protein); KUN42305.1 (ABC transporter); KUN42306.1 (Multidrug ABC transporter ATP-binding protein); KUN37970.1 (Pectate lyase); KUN35940.1 (ABC transporter) -> Mixed, incl. ABC-2 family transporter protein, and ABC-2 family transporter protein
KUN46681.1 (ABC transporter permease); KUN46682.1 (Multidrug ABC transporter ATP-binding protein); KUN46485.1 (ABC transporter permease); KUN46486.1 (ABC transporter ATP-binding protein); KUN46489.1 (ABC transporter); KUN46570.1 (Multidrug ABC transporter ATP-binding protein); KUN45405.1 (Methyltransferase); KUN45406.1 (Multidrug ABC transporter ATP-binding protein); KUN45407.1 (Hypothetical protein); KUN45106.1 (Hypothetical protein); KUN45107.1 (Hypothetical protein); KUN37970.1 (Pectate lyase); KUN35940.1 (ABC transporter) -> Mixed, incl. ABC-2 family transporter protein, and ABC-2 family transporter protein
KUN46681.1 (ABC transporter permease); KUN46682.1 (Multidrug ABC transporter ATP-binding protein); KUN46485.1 (ABC transporter permease); KUN46486.1 (ABC transporter ATP-binding protein); KUN46489.1 (ABC transporter); KUN46570.1 (Multidrug ABC transporter ATP-binding protein); KUN37970.1 (Pectate lyase) -> Mixed, incl. ABC-2 family transporter protein, and ABC-2 family transporter protein
KUN48470.1 (ABC transporter); KUN48605.1 (ABC transporter); KUN47285.1 (Multidrug ABC transporter permease); KUN47286.1 (ABC transporter); KUN47711.1 (PadR family transcriptional regulator); KUN47403.1 (ABC transporter); KUN47404.1 (Multidrug ABC transporter permease); AQJ27_15390 (Transport permease protein); KUN46474.1 (cob(I)yrinic acid a c-diamide adenosyltransferase); KUN46475.1 (Multidrug ABC transporter permease); KUN46476.1 (ABC transporter ATP-binding protein); KUN46477.1 (TetR family transcriptional regulator); KUN45593.1 (ABC transporter); KUN45595.1 (ABC transporter); KUN42642.1 (Metallopeptidase); KUN42643.1 (Multidrug ABC transporter permease); KUN42852.1 (ABC transporter ATP-binding protein); marR_1 (MarR family transcriptional regulator); KUN41220.1 (ABC transporter); KUN41221.1 (ABC transporter permease) -> ABC-2 transporter, and Daunorubicin resistance ABC transporter ATP-binding subunit DrrA
KUN48470.1 (ABC transporter); KUN48605.1 (ABC transporter); KUN47285.1 (Multidrug ABC transporter permease); KUN47286.1 (ABC transporter); KUN47711.1 (PadR family transcriptional regulator); KUN47403.1 (ABC transporter); KUN47404.1 (Multidrug ABC transporter permease); AQJ27_15390 (Transport permease protein); KUN45593.1 (ABC transporter); KUN45595.1 (ABC transporter); KUN41220.1 (ABC transporter); KUN41221.1 (ABC transporter permease) -> Daunorubicin resistance ABC transporter ATP-binding subunit DrrA, and Glycoside transport
KUN48470.1 (ABC transporter); KUN48605.1 (ABC transporter); KUN45595.1 (ABC transporter); KUN41220.1 (ABC transporter); KUN41221.1 (ABC transporter permease) -> Glycoside transport, and Domain of unknown function DUF4162
KUN48506.1 (Metal-dependent hydrolase); KUN42905.1 (Luciferase); kptA (RNA 2'-phosphotransferase); KUN42907.1 (MerR family transcriptional regulator); KUN42908.1 (Short-chain dehydrogenase); KUN43043.1 (ABC transporter); KUN42909.1 (Hypothetical protein); KUN42910.1 (ABC transporter); KUN42911.1 (Hypothetical protein); KUN42912.1 (Hypothetical protein) -> Mixed, incl. ABC-2 family transporter protein, and Serine aminopeptidase, S33
KUN43043.1 (ABC transporter); KUN42909.1 (Hypothetical protein); KUN42910.1 (ABC transporter); KUN42911.1 (Hypothetical protein); KUN42912.1 (Hypothetical protein) -> ABC-2 family transporter protein, and ABC transporter-like, ATP-binding domain
KUN44229.1 (Antibiotic ABC transporter permease); KUN44230.1 (Multidrug ABC transporter ATP-binding protein); KUN44232.1 (Hypothetical protein); KUN44233.1 (Hypothetical protein); KUN44234.1 (Hypothetical protein) -> Mixed, incl. Bacterial SH3 domain, and ABC-2 family transporter protein
